L-leucine biosynthesis in Verruconis gallopava

Class: Amino-acid biosynthesis. Proteins placed by automatic annotation (unreviewed entries).

Sub-pathway: L-leucine from 3-methyl-2-oxobutanoate
Step 2 of 4: 3-isopropylmalate dehydratase (EC 4.2.1.33). Genes: PV09_03095 (A0A0D1XT58)
  (2R,3S)-3-isopropylmalate = (2S)-2-isopropylmalate [RHEA:32287]
Step 3 of 4: 3-isopropylmalate dehydrogenase (EC 1.1.1.85). Genes: PV09_04174 (A0A0D1YWI9), PV09_06029 (A0A0D2A772)
  (2R,3S)-3-isopropylmalate + NAD(+) = 4-methyl-2-oxopentanoate + CO2 + NADH [RHEA:32271]
